One subsystem of EMBL GEMs Neisseria gonorrhoeae FA 1090, a genome-scale metabolic model of Neisseria gonorrhoeae FA 1090: 8 reactions and 9 genes.
The model file names no subsystems; reactions are grouped by the subsystem or pathway that their identifiers have in BiGG, VMH, KEGG or MetaCyc, so a group may be only a fragment of its pathway.

reaction | equation | compartment | EC | gene rule | PMID
Acetate kinase | Acetate + ATP ⇌ Acetyl phosphate + ADP | cytosol | 2.7.2.15 | YP_208075.1 or YP_208571.1 | -
Phosphotransacetylase | Acetyl-CoA + Phosphate ⇌ Acetyl phosphate + CoA | cytosol | 2.3.1.8 | YP_207379.1 | -
(S)-Malate:(acceptor) oxidoreductase | FAD + L-Malate → FADH2 + Oxaloacetate | cytosol | 1.1.5.4 | YP_209000.1 | -
Oxaloacetate decarboxylase | H+ + Oxaloacetate → CO2 + Pyruvate | cytosol | 4.1.1.3 | YP_207845.1 | -
D-lactate dehydrogenase | D-Lactate + NAD+ ⇌ H+ + NADH + Pyruvate | cytosol | 1.1.1.28 | YP_208001.1 or YP_208398.1 | -
D-Lactaldehyde NAD+ oxidoreductase (glutathione-formylating) | Reduced glutathione + D-Lactaldehyde + NAD+ ⇌ H+ + (R)-S-Lactoylglutathione + NADH | cytosol | - | YP_207843.1 | -
Alcohol dehydrogenase  reverse rxn  acetaldehyde   ethanol | Acetaldehyde + H+ + NADH → Ethanol + NAD+ | cytosol | 1.1.1.71 | YP_208496.2 | -
Alcohol dehydrogenase (ethanol) | Ethanol + NAD+ ⇌ Acetaldehyde + H+ + NADH | cytosol | 1.1.1.71 | YP_208496.2 | -

Genes: YP_208075.1, YP_208571.1, YP_208496.2, YP_209000.1, YP_207843.1, YP_208001.1, YP_208398.1, YP_207845.1, YP_207379.1

Subsystem: Pyruvate metabolism